Organism: Niveibacterium umoris. Proteins placed by automatic annotation (unreviewed entries).

Member: hydroxybutyrate-dimer hydrolase (EC 3.1.1.22). Genes: GGR36_002887 (A0A840BJ19)
  (3R)-hydroxybutanoate dimer + H2O = 2 (R)-3-hydroxybutanoate + H(+) [RHEA:10172]

Pathway: butanoate metabolism (lipid metabolism) in Niveibacterium umoris.
